alpha-Linolenic acid metabolism - Punctularia strigosozonata
KEGG pathway psq00592
Organism: Punctularia strigosozonata (Eukaryotes > Fungi > Basidiomycetes > Agaricomycetes)
Derived from the reference map by orthology, which does not show that the pathway is active here.
Class: Metabolism > Lipid metabolism

## Reactions
OPC8-CoA => trans-2-Enoyl-OPC8-CoA. OPC8-CoA + FAD <=> trans-2-Enoyl-OPC8-CoA + FADH2 (R07888, EC 1.3.3.6). Catalysed by acyl-CoA oxidase: PUNSTDRAFT_127660, PUNSTDRAFT_131278, PUNSTDRAFT_64010.
3-Oxo-OPC8-CoA => OPC6-CoA. OPC6-CoA + Acetyl-CoA <=> CoA + 3-Oxo-OPC8-CoA (R07891, EC 2.3.1.16). Catalysed by acetyl-CoA acyltransferase 1: PUNSTDRAFT_117650, PUNSTDRAFT_101172, PUNSTDRAFT_117406.
OPC6-CoA => trans-2-Enoyl-OPC6-CoA. OPC6-CoA + FAD <=> trans-2-Enoyl-OPC6-CoA + FADH2 (R07892, EC 1.3.3.6). Catalysed by acyl-CoA oxidase: PUNSTDRAFT_127660, PUNSTDRAFT_131278, PUNSTDRAFT_64010.
3-Oxo-OPC6-CoA => OPC4-CoA. OPC4-CoA + Acetyl-CoA <=> CoA + 3-Oxo-OPC6-CoA (R07895, EC 2.3.1.16). Catalysed by acetyl-CoA acyltransferase 1: PUNSTDRAFT_117650, PUNSTDRAFT_101172, PUNSTDRAFT_117406.
OPC4-CoA => trans-2-Enoyl-OPC4-CoA. OPC4-CoA + FAD <=> trans-2-Enoyl-OPC4-CoA + FADH2 (R07896, EC 1.3.3.6). Catalysed by acyl-CoA oxidase: PUNSTDRAFT_127660, PUNSTDRAFT_131278, PUNSTDRAFT_64010.
3-Oxo-OPC4-CoA => (+)-7-Isojasmonic acid CoA. (+)-7-Isojasmonic acid CoA + Acetyl-CoA <=> CoA + 3-Oxo-OPC4-CoA (R07899, EC 2.3.1.16). Catalysed by acetyl-CoA acyltransferase 1: PUNSTDRAFT_117650, PUNSTDRAFT_101172, PUNSTDRAFT_117406.
